Pyrimidine metabolism - Dietzia cinnamea
KEGG pathway dcd00240
Organism: Dietzia cinnamea (Prokaryotes > Bacteria > Actinomycetota > Dietzia)
Genes are placed on KEGG's reference pathway by orthology. The organism may not use every step.
Only part of this genome's gene assignments is listed here.
Class: Metabolism > Nucleotide metabolism

Pyrimidine deoxyribonucleotide biosynthesis, UDP => dTTP (module M00938, complete in this genome)
Step 1: UDP => dUDP. dUDP + Thioredoxin disulfide + H2O <=> Thioredoxin + UDP (R02018, EC 1.17.4.1). Catalysed by ribonucleoside-diphosphate reductase alpha chain: nrdE (VYL96_05125); ribonucleoside-diphosphate reductase beta chain: nrdF (VYL96_05130).
Step 2: dUDP <=> dUTP. ATP + dUDP <=> ADP + dUTP (R02331, EC 2.7.4.6). Catalysed by nucleoside-diphosphate kinase: ndk (VYL96_05500).
Step 3: dUTP => dUMP. dUTP + H2O <=> dUMP + Diphosphate (R02100, EC 3.6.1.23). Catalysed by dUTP diphosphatase: dut (VYL96_07460).
Step 4: dUMP => dTMP. 5,10-Methylenetetrahydrofolate + dUMP + NADPH + H+ <=> Tetrahydrofolate + dTMP + NADP+ (R06613, EC 2.1.1.148). Catalysed by thymidylate synthase (FAD): thyX (VYL96_08735).
Step 5: dTMP => dTDP. Reaction R02094.
Step 6: dTDP <=> dTTP. ATP + dTDP <=> ADP + dTTP (R02093, EC 2.7.4.6). Catalysed by nucleoside-diphosphate kinase: ndk.

Deoxyribonucleotide biosynthesis, ADP/GDP/CDP/UDP => dATP/dGTP/dCTP/dUTP (module M00053, complete in this genome)
Step 1: ADP => dADP. dADP + Thioredoxin disulfide + H2O <=> Thioredoxin + ADP (R02017, EC 1.17.4.1). Catalysed by ribonucleoside-diphosphate reductase alpha chain: nrdE; ribonucleoside-diphosphate reductase beta chain: nrdF.
Step 2: dADP => dATP. ATP + dADP <=> ADP + dATP (R01137, EC 2.7.4.6). Catalysed by nucleoside-diphosphate kinase: ndk.
Step 3: New starting compound: GDP => dGDP. dGDP + Thioredoxin disulfide + H2O <=> GDP + Thioredoxin (R02019, EC 1.17.4.1). Catalysed by ribonucleoside-diphosphate reductase alpha chain: nrdE; ribonucleoside-diphosphate reductase beta chain: nrdF.
Step 4: dGDP => dGTP. ATP + dGDP <=> ADP + dGTP (R01857, EC 2.7.4.6). Catalysed by nucleoside-diphosphate kinase: ndk.
Step 5: New starting compound: CDP => dCDP. dCDP + Thioredoxin disulfide + H2O <=> Thioredoxin + CDP (R02024, EC 1.17.4.1). Catalysed by ribonucleoside-diphosphate reductase alpha chain: nrdE; ribonucleoside-diphosphate reductase beta chain: nrdF.
Step 6: dCDP <=> dCTP. ATP + dCDP <=> ADP + dCTP (R02326, EC 2.7.4.6). Catalysed by nucleoside-diphosphate kinase: ndk.
Step 7: New starting compound: UDP => dUDP. Reaction R02018 (nrdE, nrdF), as in step 1 of module M00938.
Step 8: dUDP <=> dUTP. Reaction R02331 (ndk), as in step 2 of module M00938.

Pyrimidine ribonucleotide biosynthesis, UMP => UDP/UTP,CDP/CTP (module M00052, partly present)
Step 1: UMP <=> UDP. ATP + UMP <=> ADP + UDP (R00158, EC 2.7.4.22). Catalysed by uridylate kinase: pyrH (VYL96_08935).
Step 2: UDP <=> UTP. ATP + UDP <=> ADP + UTP (R00156, EC 2.7.4.6). Catalysed by nucleoside-diphosphate kinase: ndk.
Step 3: UTP => CTP. Reaction R00571 or R00573.
Step 4: CTP <=> CDP. ATP + CDP <=> ADP + CTP (R00570, EC 2.7.4.6). Catalysed by nucleoside-diphosphate kinase: ndk.

Further reactions
- L-Glutamine => Carbamoyl phosphate. 2 ATP + L-Glutamine + HCO3- + H2O <=> 2 ADP + Orthophosphate + L-Glutamate + Carbamoyl phosphate (R00575, EC 6.3.5.5). Catalysed by carbamoyl-phosphate synthase large subunit: carB (VYL96_08280); carbamoyl-phosphate synthase small subunit: carA (VYL96_08285).
- N-Carbamoyl-L-aspartate <=> (S)-Dihydroorotate. (S)-Dihydroorotate + H2O <=> N-Carbamoyl-L-aspartate (R01993, EC 3.5.2.3). Catalysed by dihydroorotase: VYL96_08295.
- Orotate + 5-Phospho-alpha-D-ribose 1-diphosphate <=> Orotidine 5'-phosphate. Orotidine 5'-phosphate + Diphosphate <=> Orotate + 5-Phospho-alpha-D-ribose 1-diphosphate (R01870, EC 2.4.2.10). Catalysed by orotate phosphoribosyltransferase: pyrE (VYL96_13995).
- Orotidine 5'-phosphate => UMP. Orotidine 5'-phosphate <=> UMP + CO2 (R00965, EC 4.1.1.23). Catalysed by orotidine-5'-phosphate decarboxylase: pyrF (VYL96_08275).
- Uracil => UMP. UMP + Diphosphate <=> Uracil + 5-Phospho-alpha-D-ribose 1-diphosphate (R00966, EC 2.4.2.9). Catalysed by uracil phosphoribosyltransferase: upp (VYL96_04630); pyrimidine operon attenuation protein / uracil phosphoribosyltransferase: pyrR (VYL96_08305).
- dTTP => dTMP. dTTP + H2O <=> dTMP + Diphosphate (R11323, EC 3.6.1.9). Catalysed by nucleoside triphosphate diphosphatase: VYL96_10735.
- UTP => UMP. UTP + H2O <=> UMP + Diphosphate (R00662, EC 3.6.1.9). Catalysed by nucleoside triphosphate diphosphatase: VYL96_10735.
- CTP => CMP. CTP + H2O <=> CMP + Diphosphate (R00515, EC 3.6.1.9). Catalysed by nucleoside triphosphate diphosphatase: VYL96_10735.
- CMP <=> CDP. ATP + CMP <=> ADP + CDP (R00512, EC 2.7.4.25). Catalysed by CMP/dCMP kinase: cmk (VYL96_07090).
- dCMP <=> dCDP. ATP + dCMP <=> ADP + dCDP (R01665, EC 2.7.4.25). Catalysed by CMP/dCMP kinase: cmk.
- 2'-Deoxy-5-hydroxymethylcytidine-5'-diphosphate => 2'-Deoxy-5-hydroxymethylcytidine-5'-triphosphate. 2'-Deoxy-5-hydroxymethylcytidine-5'-diphosphate + ATP <=> 2'-Deoxy-5-hydroxymethylcytidine-5'-triphosphate + ADP (R00139, EC 2.7.4.6). Catalysed by nucleoside-diphosphate kinase: ndk.
- dCTP => dUTP. dCTP + H2O <=> dUTP + Ammonia (R02325, EC 3.5.4.13). Catalysed by dCTP deaminase: dcd (VYL96_14145).

Modules complete in this genome
- Deoxyribonucleotide biosynthesis, ADP/GDP/CDP/UDP => dATP/dGTP/dCTP/dUTP (M00053)
- Pyrimidine deoxyribonucleotide biosynthesis, UDP => dTTP (M00938)
